Propanoate metabolism - Methanobacterium ferruginis
KEGG pathway mfeg00640
Organism: Methanobacterium ferruginis (Prokaryotes > Archaea > Methanobacteriota > Methanobacterium)
The steps and any description are KEGG's general ones. This genome's genes are matched to them by orthology.
Class: Metabolism > Carbohydrate metabolism

Reactions:
* Propanoyl-CoA <=> Propionyladenylate. Propionyladenylate + CoA <=> AMP + Propanoyl-CoA (R00926, EC 6.2.1.1). Catalysed by acetyl-CoA synthetase: GCM10025860_07280, GCM10025860_09890, GCM10025860_20900, acsA (GCM10025860_28770).
* Propionyladenylate <=> Propanoate. ATP + Propanoate <=> Diphosphate + Propionyladenylate (R01354, EC 6.2.1.1). Catalysed by acetyl-CoA synthetase: GCM10025860_07280, GCM10025860_09890, GCM10025860_20900, acsA.
* Propanoate <=> Propanoyl-CoA. ATP + Propanoate + CoA <=> ADP + Orthophosphate + Propanoyl-CoA (R00920, EC 6.2.1.13). Catalysed by acetate---CoA ligase (ADP-forming): GCM10025860_25560.
* Propanoyl-CoA => 2-Oxobutanoate. 2 Oxidized ferredoxin + 2-Oxobutanoate + CoA <=> 2 Reduced ferredoxin + Propanoyl-CoA + CO2 + 2 H+ (R01199, EC 1.2.7.1). Catalysed by pyruvate ferredoxin oxidoreductase alpha subunit: porA (GCM10025860_00700); pyruvate ferredoxin oxidoreductase beta subunit: GCM10025860_00710; pyruvate ferredoxin oxidoreductase delta subunit: GCM10025860_00690; pyruvate ferredoxin oxidoreductase gamma subunit: GCM10025860_00680.
* Enzyme N6-(dihydrolipoyl)lysine => Enzyme N6-(lipoyl)lysine. Enzyme N6-(dihydrolipoyl)lysine + NAD+ <=> Enzyme N6-(lipoyl)lysine + NADH + H+ (R07618, EC 1.8.1.4). Catalysed by dihydrolipoyl dehydrogenase: GCM10025860_11330.
* beta-Alanine <=> 3-Oxopropanoate. beta-Alanine + 2-Oxoglutarate <=> 3-Oxopropanoate + L-Glutamate (R00908, EC 2.6.1.19). Catalysed by 4-aminobutyrate aminotransferase: GCM10025860_07020.
* Succinate <=> Succinyl-CoA. ATP + Succinate + CoA <=> ADP + Orthophosphate + Succinyl-CoA (R00405, EC 6.2.1.5). Catalysed by succinyl-CoA synthetase alpha subunit: GCM10025860_27530; succinyl-CoA synthetase beta subunit: GCM10025860_10390.

Compounds on the reference map, across all species:
Acetyl-CoA; Oxaloacetate; Succinate; Thiamin diphosphate; Malonyl-CoA; Succinyl-CoA; beta-Alanine; Propanoyl-CoA; 2-Oxobutanoate; Glycerone phosphate; Propanoate; (S)-Lactate; 3-Oxopropanoate; (S)-Lactaldehyde; Propanal; Acrylic acid; Methylglyoxal; Propane-1,2-diol; (S)-Methylmalonyl-CoA; Propynoate; Lactoyl-CoA; Propenoyl-CoA; 3-Hydroxypropanoate; (R)-Methylmalonyl-CoA; Methylmalonate; 2-Methylcitrate; beta-Alanyl-CoA; Propanoyl phosphate; (Z)-But-2-ene-1,2,3-tricarboxylate; (2S,3R)-3-Hydroxybutane-1,2,3-tricarboxylate; Hydroxyacetone; 3-Hydroxypropionyl-CoA; Propane-1-ol; Propionyladenylate; 2-Hydroxybutanoic acid; 3-Oxopropionyl-CoA; (S)-Methylmalonate semialdehyde; Enzyme N6-(lipoyl)lysine; Enzyme N6-(dihydrolipoyl)lysine; 2-(alpha-Hydroxypropyl)thiamine diphosphate; Enzyme N6-(S-propyldihydrolipoyl)lysine; 2-Methyl-trans-aconitate

Related pathways:
* Glycolysis / Gluconeogenesis; Citrate cycle (TCA cycle); Glycine, serine and threonine metabolism; Cysteine and methionine metabolism; Valine, leucine and isoleucine degradation; beta-Alanine metabolism; Pyruvate metabolism; C5-Branched dibasic acid metabolism; Pantothenate and CoA biosynthesis
